Nucleotide metabolism > purines > catabolism > urate oxidase (UOX)
Salvia bowleyana, MapMan bin assignment (PLAZA 5.0)

Identifier: 6.1.5.5
Parent bin: Nucleotide metabolism > purines > catabolism

Genes assigned to this bin (1):
- SalBow3G1532
